Organism: Lentzea albidocapillata. Proteins placed by automatic annotation (unreviewed entries).

Sub-pathway: L-tryptophan from chorismate
Step 1 of 5: anthranilate synthase (EC 4.1.3.27). Genes: trpE (SAMN05660733_04503, A0A1W2ESY1)
  chorismate + L-glutamine = anthranilate + pyruvate + L-glutamate + H(+) [RHEA:21732]
Step 2 of 5: anthranilate phosphoribosyltransferase (EC 2.4.2.18). Genes: trpD (SAMN05660733_04744, A0A1W2EYX0)
  N-(5-phospho-beta-D-ribosyl)anthranilate + diphosphate = 5-phospho-alpha-D-ribose 1-diphosphate + anthranilate [RHEA:11768]
Step 3 of 5: phosphoribosylanthranilate isomerase (EC 5.3.1.24). Genes: trpF (SAMN05660733_00164, A0A1W1ZRH5), trpF (SAMN05660733_06104, A0A1W2FGM3)
  N-(5-phospho-beta-D-ribosyl)anthranilate = 1-(2-carboxyphenylamino)-1-deoxy-D-ribulose 5-phosphate [RHEA:21540]
Step 4 of 5: indole-3-glycerol-phosphate synthase (EC 4.1.1.48). Genes: SAMN05660733_00165 (A0A1W1ZQM4), trpC (SAMN05660733_04501, A0A1W2ESX1)
  1-(2-carboxyphenylamino)-1-deoxy-D-ribulose 5-phosphate + H(+) = (1S,2R)-1-C-(indol-3-yl)glycerol 3-phosphate + CO2 + H2O [RHEA:23476]
Step 5 of 5: tryptophan synthase (EC 4.2.1.20). Genes: SAMN05660733_00159 (A0A1W1ZPX0), trpB (SAMN05660733_04500, A0A1W2ESQ1), trpA (SAMN05660733_04499, A0A1W2EU89)
  (1S,2R)-1-C-(indol-3-yl)glycerol 3-phosphate + L-serine = D-glyceraldehyde 3-phosphate + L-tryptophan + H2O [RHEA:10532]

Pathway: L-tryptophan biosynthesis (amino-acid biosynthesis) in Lentzea albidocapillata.
